Lipoprotein biosynthesis (diacylglyceryl transfer) in Floricoccus tropicus

Class: Protein modification. Proteins placed by automatic annotation (unreviewed entries).

Member: phosphatidylglycerol--prolipoprotein diacylglyceryl transferase (EC 2.5.1.145). Genes: lgt (BG261_08505, A0A1E8GKY0)
  L-cysteinyl-[prolipoprotein] + a 1,2-diacyl-sn-glycero-3-phospho-(1'-sn-glycerol) = an S-1,2-diacyl-sn-glyceryl-L-cysteinyl-[prolipoprotein] + sn-glycerol 1-phosphate + H(+) [RHEA:56712]
